Fatty acid degradation - Saprolegnia parasitica
KEGG pathway spar00071
Organism: Saprolegnia parasitica (Eukaryotes > Protists > Stramenopiles > Oomycetes)
Projected from a reference pathway through KEGG orthologs, so not all of it need apply to this organism.
Class: Metabolism > Lipid metabolism

## beta-Oxidation (module M00087, complete in this genome)
1. Palmitoyl-CoA => trans-Hexadec-2-enoyl-CoA. Palmitoyl-CoA + FAD <=> trans-Hexadec-2-enoyl-CoA + FADH2 (R01279, EC 1.3.3.6, 1.3.8.7). Catalysed by acyl-CoA oxidase: SPRG_00638, SPRG_04262, SPRG_07958, SPRG_11585, SPRG_11586, SPRG_18833; acyl-CoA dehydrogenase: SPRG_06982, SPRG_06986.
2. trans-Hexadec-2-enoyl-CoA <=> (S)-3-Hydroxyhexadecanoyl-CoA. (S)-3-Hydroxyhexadecanoyl-CoA <=> trans-Hexadec-2-enoyl-CoA + H2O (R04738, EC 4.2.1.17). Catalysed by enoyl-CoA hydratase: SPRG_06729; enoyl-CoA hydratase / long-chain 3-hydroxyacyl-CoA dehydrogenase: SPRG_06557.
3. (S)-3-Hydroxyhexadecanoyl-CoA <=> 3-Oxopalmitoyl-CoA. (S)-3-Hydroxyhexadecanoyl-CoA + NAD+ <=> 3-Oxopalmitoyl-CoA + NADH + H+ (R04737, EC 1.1.1.211, 1.1.1.35). Catalysed by 3-hydroxyacyl-CoA dehydrogenase: SPRG_01616; enoyl-CoA hydratase / long-chain 3-hydroxyacyl-CoA dehydrogenase: SPRG_06557.
4. 3-Oxopalmitoyl-CoA <=> Tetradecanoyl-CoA + Acetyl-CoA. Tetradecanoyl-CoA + Acetyl-CoA <=> CoA + 3-Oxopalmitoyl-CoA (R03991, EC 2.3.1.16). Catalysed by acetyl-CoA acyltransferase 2: SPRG_15243; acetyl-CoA acyltransferase: SPRG_07368; acetyl-CoA acyltransferase 1: SPRG_04484.
5. Tetradecanoyl-CoA => trans-Tetradec-2-enoyl-CoA. Tetradecanoyl-CoA + FAD <=> trans-Tetradec-2-enoyl-CoA + FADH2 (R03990, EC 1.3.3.6, 1.3.8.7). Catalysed by acyl-CoA oxidase: SPRG_00638, SPRG_04262, SPRG_07958, SPRG_11585, SPRG_11586, SPRG_18833; acyl-CoA dehydrogenase: SPRG_06982, SPRG_06986.
6. trans-Tetradec-2-enoyl-CoA <=> (S)-3-Hydroxytetradecanoyl-CoA. (S)-3-Hydroxytetradecanoyl-CoA <=> trans-Tetradec-2-enoyl-CoA + H2O (R04740, EC 4.2.1.17). Catalysed by enoyl-CoA hydratase: SPRG_06729; enoyl-CoA hydratase / long-chain 3-hydroxyacyl-CoA dehydrogenase: SPRG_06557.
7. (S)-3-Hydroxytetradecanoyl-CoA <=> 3-Oxotetradecanoyl-CoA. (S)-3-Hydroxytetradecanoyl-CoA + NAD+ <=> 3-Oxotetradecanoyl-CoA + NADH (R04739, EC 1.1.1.211, 1.1.1.35). Catalysed by 3-hydroxyacyl-CoA dehydrogenase: SPRG_01616; enoyl-CoA hydratase / long-chain 3-hydroxyacyl-CoA dehydrogenase: SPRG_06557.
8. 3-Oxotetradecanoyl-CoA <=> Lauroyl-CoA + Acetyl-CoA. Lauroyl-CoA + Acetyl-CoA <=> CoA + 3-Oxotetradecanoyl-CoA (R03858, EC 2.3.1.16). Catalysed by acetyl-CoA acyltransferase 2: SPRG_15243; acetyl-CoA acyltransferase: SPRG_07368; acetyl-CoA acyltransferase 1: SPRG_04484.
9. Lauroyl-CoA => 2-trans-Dodecenoyl-CoA. Lauroyl-CoA + FAD <=> 2-trans-Dodecenoyl-CoA + FADH2 (R03857, EC 1.3.3.6, 1.3.8.7). Catalysed by acyl-CoA oxidase: SPRG_00638, SPRG_04262, SPRG_07958, SPRG_11585, SPRG_11586, SPRG_18833; acyl-CoA dehydrogenase: SPRG_06982, SPRG_06986.
10. 2-trans-Dodecenoyl-CoA <=> (S)-3-Hydroxydodecanoyl-CoA. (S)-3-Hydroxydodecanoyl-CoA <=> 2-trans-Dodecenoyl-CoA + H2O (R04170, EC 4.2.1.17). Catalysed by enoyl-CoA hydratase: SPRG_06729; enoyl-CoA hydratase / long-chain 3-hydroxyacyl-CoA dehydrogenase: SPRG_06557.
11. (S)-3-Hydroxydodecanoyl-CoA <=> 3-Oxododecanoyl-CoA. (S)-3-Hydroxydodecanoyl-CoA + NAD+ <=> 3-Oxododecanoyl-CoA + NADH + H+ (R04741, EC 1.1.1.211, 1.1.1.35). Catalysed by 3-hydroxyacyl-CoA dehydrogenase: SPRG_01616; enoyl-CoA hydratase / long-chain 3-hydroxyacyl-CoA dehydrogenase: SPRG_06557.
12. 3-Oxododecanoyl-CoA <=> Decanoyl-CoA + Acetyl-CoA. Decanoyl-CoA + Acetyl-CoA <=> CoA + 3-Oxododecanoyl-CoA (R04742, EC 2.3.1.16). Catalysed by acetyl-CoA acyltransferase 2: SPRG_15243; acetyl-CoA acyltransferase: SPRG_07368; acetyl-CoA acyltransferase 1: SPRG_04484.
13. Decanoyl-CoA => trans-Dec-2-enoyl-CoA. Decanoyl-CoA + FAD <=> trans-Dec-2-enoyl-CoA + FADH2 (R04754, EC 1.3.3.6, 1.3.8.7). Catalysed by acyl-CoA oxidase: SPRG_00638, SPRG_04262, SPRG_07958, SPRG_11585, SPRG_11586, SPRG_18833; acyl-CoA dehydrogenase: SPRG_06982, SPRG_06986.
14. trans-Dec-2-enoyl-CoA <=> (S)-Hydroxydecanoyl-CoA. (S)-Hydroxydecanoyl-CoA <=> trans-Dec-2-enoyl-CoA + H2O (R04744, EC 4.2.1.17). Catalysed by enoyl-CoA hydratase: SPRG_06729; enoyl-CoA hydratase / long-chain 3-hydroxyacyl-CoA dehydrogenase: SPRG_06557.
15. (S)-Hydroxydecanoyl-CoA <=> 3-Oxodecanoyl-CoA. (S)-Hydroxydecanoyl-CoA + NAD+ <=> 3-Oxodecanoyl-CoA + NADH + H+ (R04743, EC 1.1.1.211, 1.1.1.35). Catalysed by 3-hydroxyacyl-CoA dehydrogenase: SPRG_01616; enoyl-CoA hydratase / long-chain 3-hydroxyacyl-CoA dehydrogenase: SPRG_06557.
16. 3-Oxodecanoyl-CoA <=> Octanoyl-CoA + Acetyl-CoA. Octanoyl-CoA + Acetyl-CoA <=> CoA + 3-Oxodecanoyl-CoA (R03778, EC 2.3.1.16). Catalysed by acetyl-CoA acyltransferase 2: SPRG_15243; acetyl-CoA acyltransferase: SPRG_07368; acetyl-CoA acyltransferase 1: SPRG_04484.
17. Octanoyl-CoA => trans-Oct-2-enoyl-CoA. Octanoyl-CoA + FAD <=> trans-Oct-2-enoyl-CoA + FADH2 (R03777, EC 1.3.3.6, 1.3.8.7). Catalysed by acyl-CoA oxidase: SPRG_00638, SPRG_04262, SPRG_07958, SPRG_11585, SPRG_11586, SPRG_18833; acyl-CoA dehydrogenase: SPRG_06982, SPRG_06986.
18. trans-Oct-2-enoyl-CoA <=> (S)-3-Hydroxyoctanoyl-CoA. (S)-3-Hydroxyoctanoyl-CoA <=> trans-Oct-2-enoyl-CoA + H2O (R04746, EC 4.2.1.17). Catalysed by enoyl-CoA hydratase: SPRG_06729; enoyl-CoA hydratase / long-chain 3-hydroxyacyl-CoA dehydrogenase: SPRG_06557.
19. (S)-3-Hydroxyoctanoyl-CoA <=> 3-Oxooctanoyl-CoA. (S)-3-Hydroxyoctanoyl-CoA + NAD+ <=> 3-Oxooctanoyl-CoA + NADH + H+ (R04745, EC 1.1.1.211, 1.1.1.35). Catalysed by 3-hydroxyacyl-CoA dehydrogenase: SPRG_01616; enoyl-CoA hydratase / long-chain 3-hydroxyacyl-CoA dehydrogenase: SPRG_06557.
20. 3-Oxooctanoyl-CoA <=> Hexanoyl-CoA + Acetyl-CoA. Hexanoyl-CoA + Acetyl-CoA <=> CoA + 3-Oxooctanoyl-CoA (R04747, EC 2.3.1.16). Catalysed by acetyl-CoA acyltransferase 2: SPRG_15243; acetyl-CoA acyltransferase: SPRG_07368; acetyl-CoA acyltransferase 1: SPRG_04484.
21. Hexanoyl-CoA => trans-Hex-2-enoyl-CoA. Hexanoyl-CoA + FAD <=> trans-Hex-2-enoyl-CoA + FADH2 (R04751, EC 1.3.3.6, 1.3.8.1, 1.3.8.5, 1.3.8.7). Catalysed by acyl-CoA oxidase: SPRG_00638, SPRG_04262, SPRG_07958, SPRG_11585, SPRG_11586, SPRG_18833; butyryl-CoA dehydrogenase: SPRG_09395; acyl-CoA dehydrogenase: SPRG_06982, SPRG_06986; short-chain 2-methylacyl-CoA dehydrogenase: SPRG_03679.
22. trans-Hex-2-enoyl-CoA <=> (S)-Hydroxyhexanoyl-CoA. (S)-Hydroxyhexanoyl-CoA <=> trans-Hex-2-enoyl-CoA + H2O (R04749, EC 4.2.1.17). Catalysed by enoyl-CoA hydratase: SPRG_06729; enoyl-CoA hydratase / long-chain 3-hydroxyacyl-CoA dehydrogenase: SPRG_06557.
23. (S)-Hydroxyhexanoyl-CoA <=> 3-Oxohexanoyl-CoA. (S)-Hydroxyhexanoyl-CoA + NAD+ <=> 3-Oxohexanoyl-CoA + NADH + H+ (R04748, EC 1.1.1.211, 1.1.1.35). Catalysed by 3-hydroxyacyl-CoA dehydrogenase: SPRG_01616; enoyl-CoA hydratase / long-chain 3-hydroxyacyl-CoA dehydrogenase: SPRG_06557.
24. 3-Oxohexanoyl-CoA <=> Butanoyl-CoA + Acetyl-CoA. Acetyl-CoA + Butanoyl-CoA <=> CoA + 3-Oxohexanoyl-CoA (R01177, EC 2.3.1.16, 2.3.1.9). Catalysed by acetyl-CoA C-acetyltransferase: SPRG_00258, SPRG_11795, SPRG_21275; acetyl-CoA acyltransferase 2: SPRG_15243; acetyl-CoA acyltransferase: SPRG_07368; acetyl-CoA acyltransferase 1: SPRG_04484.
25. Butanoyl-CoA => Crotonoyl-CoA. Butanoyl-CoA + FAD <=> FADH2 + Crotonoyl-CoA (R01175, EC 1.3.3.6, 1.3.8.1, 1.3.8.7). Catalysed by acyl-CoA oxidase: SPRG_00638, SPRG_04262, SPRG_07958, SPRG_11585, SPRG_11586, SPRG_18833; butyryl-CoA dehydrogenase: SPRG_09395; acyl-CoA dehydrogenase: SPRG_06982, SPRG_06986; short-chain 2-methylacyl-CoA dehydrogenase: SPRG_03679.
26. Crotonoyl-CoA <=> (S)-3-Hydroxybutanoyl-CoA. (S)-3-Hydroxybutanoyl-CoA <=> Crotonoyl-CoA + H2O (R03026, EC 4.2.1.17). Catalysed by enoyl-CoA hydratase: SPRG_06729; enoyl-CoA hydratase / long-chain 3-hydroxyacyl-CoA dehydrogenase: SPRG_06557.
27. (S)-3-Hydroxybutanoyl-CoA <=> Acetoacetyl-CoA. (S)-3-Hydroxybutanoyl-CoA + NAD+ <=> Acetoacetyl-CoA + NADH + H+ (R01975, EC 1.1.1.35). Catalysed by 3-hydroxyacyl-CoA dehydrogenase: SPRG_01616.
28. Acetoacetyl-CoA <=> Acetyl-CoA. 2 Acetyl-CoA <=> CoA + Acetoacetyl-CoA (R00238, EC 2.3.1.16, 2.3.1.9). Catalysed by acetyl-CoA C-acetyltransferase: SPRG_00258, SPRG_11795, SPRG_21275; acetyl-CoA acyltransferase 2: SPRG_15243; acetyl-CoA acyltransferase: SPRG_07368; acetyl-CoA acyltransferase 1: SPRG_04484.

## Further reactions
Hexadecanoic acid <=> Palmitoyl-CoA. ATP + Hexadecanoic acid + CoA <=> AMP + Palmitoyl-CoA + Diphosphate (R01280, EC 6.2.1.3). Catalysed by long-chain-fatty-acid---CoA ligase: SPRG_00799, SPRG_00897, SPRG_00906, SPRG_00908, SPRG_00909, SPRG_01187, SPRG_01189, SPRG_01190, SPRG_02381, SPRG_16549, SPRG_19176; long-chain-fatty-acid---CoA ligase: SPRG_15102, SPRG_15103, SPRG_15797, SPRG_15798, SPRG_15899, SPRG_21199.
L-Palmitoylcarnitine => Palmitoyl-CoA. Palmitoyl-CoA + L-Carnitine <=> CoA + L-Palmitoylcarnitine (R01923, EC 2.3.1.21). Catalysed by carnitine O-palmitoyltransferase 1, liver isoform: SPRG_02257; carnitine O-palmitoyltransferase 2: SPRG_11111, SPRG_11333.
Glutaryl-CoA => Crotonoyl-CoA. Glutaryl-CoA + FAD <=> FADH2 + Crotonoyl-CoA + CO2 (R02487, EC 1.3.8.6). Catalysed by glutaryl-CoA dehydrogenase: SPRG_11329.
cis,cis-3,6-Dodecadienoyl-CoA <=> trans,cis-Lauro-2,6-dienoyl-CoA (R04756, EC 5.3.3.8). Catalysed by Delta3-Delta2-enoyl-CoA isomerase: SPRG_03174; Delta3-Delta2-enoyl-CoA isomerase: SPRG_10022, SPRG_16034, SPRG_18821.
Primary alcohol <=> Aldehyde. Primary alcohol + NAD+ <=> Aldehyde + NADH + H+ (R00623, EC 1.1.1.1). Catalysed by S-(hydroxymethyl)glutathione dehydrogenase / alcohol dehydrogenase: SPRG_09764, SPRG_10938.
Aldehyde <=> Fatty acid. Aldehyde + NAD+ + H2O <=> Fatty acid + NADH + H+ (R00631, EC 1.2.1.3). Catalysed by aldehyde dehydrogenase (NAD+): SPRG_08454, SPRG_08455, SPRG_08538; aldehyde dehydrogenase family 7 member A1: SPRG_06143.

## Modules complete in this genome
beta-Oxidation, acyl-CoA synthesis (M00086)
beta-Oxidation (M00087)
